L-asparagine biosynthesis I

Organism: Miscanthus sinensis
Source: MsinensisCyc enzyme list, placed on PMN pathways by enzyme name (computationally predicted pathway/genome database)

Identifier: ASPARAGINE-BIOSYNTHESIS
Pathway class: L-asparagine Biosynthesis
Part of: superpathway of L-asparagine biosynthesis
Linked pathways: L-aspartate -> L-aspartate biosynthesis
Evidence in the reference record: experimental

Summary (from the reference record of this pathway):
In addition to be a building block for protein synthesis, asparagine, along with glutamate, glutamine, and aspartate are used to transport nitrogen through out the plant, and they represent 70% total free amino acids in Arabidopsis. Nitrogen is first assimilated from the soil into glutamine and glutamate via glutamine synthetase and glutamate synthase, and later into aspartate and asparagine via aspartate aminotransferase and asparagine synthetase. There are six genes in Arabidopsis that encode aspartate aminotransferase, two for the cytosolic isoform (ASP2 and ASP4), two (ASP5 and AtAAT) for the chloroplast, one (ASP1) for mitochondrial, and one (ASP3) for peroxisomal. ASP2 encodes the major cytosolic isoform. It is responsible for synthesizing the bulk of aspartate in the light, which supplies the precursor for asparagine synthesis in the dark[PMID 12068109]. The chloroplast, mitochondrial and peroxisomal isoforms, along with malate dehydrogenase, are predicted to be involved in shuttling reducing powers (NADH) between subcellular compartments via the malate-aspartate shuttle[PMID 16623902]. There are three genes in Arabidopsis encoding asparagine synthetase. ASN1 and ASN2 are the predominantly expressed genes, and they are mainly detected in the shoots. ASN1 is indicated to be involved in asparagine synthesis in the dark, for nitrogen storage and transport. ASN2 is predicted to be involved in asparagine synthesis in the light, for protein biosynthesis, or for ammonia detoxification under ammonia rich conditions[PMID 9881155].

Steps:
1. ATP + L-aspartate + L-glutamine + H2O => AMP + diphosphate + L-asparagine + L-glutamate + H+ (EC 6.3.5.4; ASNSYNB-RXN)
   enzyme: L-aspartate:L-glutamine amido-ligase (AMP-forming), encoded by Misin18G117100, Misin15G039700, Misin15G148300, Misin02G380200, Misin19G116200, Misin01G382700, Misin14G007100

Genes (7): Misin18G117100, Misin15G039700, Misin15G148300, Misin02G380200, Misin19G116200, Misin01G382700, Misin14G007100
